# O-Antigen nucleotide sugar biosynthesis - Leuconostoc citreum
KEGG pathway lci00541
Organism: Leuconostoc citreum (Prokaryotes > Bacteria > Bacilli > Leuconostoc)
Genes are placed on KEGG's reference pathway by orthology. The organism may not use every step.
Class: Metabolism > Glycan biosynthesis and metabolism

dTDP-L-Rha biosynthesis, Glc-1P => dTDP-L-Rha (module M00793, complete in this genome)
Step 1: D-Glucose 1-phosphate => dTDP-glucose. dTTP + D-Glucose 1-phosphate <=> Diphosphate + dTDP-glucose (R02328, EC 2.7.7.24). Catalysed by glucose-1-phosphate thymidylyltransferase: rfbA1 (LCK_00919), rfbA2 (LCK_01195).
Step 2: dTDP-glucose => dTDP-4-oxo-6-deoxy-D-glucose. dTDP-glucose <=> dTDP-4-oxo-6-deoxy-D-glucose + H2O (R06513, EC 4.2.1.46). Catalysed by dTDP-glucose 4,6-dehydratase: rfbB (LCK_01193).
Step 3: dTDP-4-oxo-6-deoxy-D-glucose <=> dTDP-4-dehydro-beta-L-rhamnose (R06514, EC 5.1.3.13). Catalysed by dTDP-4-dehydrorhamnose 3,5-epimerase: cpsM (LCK_01194).
Step 4: dTDP-4-dehydro-beta-L-rhamnose => dTDP-L-rhamnose. dTDP-L-rhamnose + NADP+ <=> dTDP-4-dehydro-beta-L-rhamnose + NADPH + H+ (R02777, EC 1.1.1.133). Catalysed by dTDP-4-dehydrorhamnose reductase: rfbD (LCK_01192).

Further reactions
* D-Glucose 1-phosphate <=> UDP-glucose. UTP + D-Glucose 1-phosphate <=> Diphosphate + UDP-glucose (R00289, EC 2.7.7.9). Catalysed by UTP--glucose-1-phosphate uridylyltransferase: galU (LCK_01251).
* N-Acetyl-alpha-D-glucosamine 1-phosphate => UDP-N-acetyl-alpha-D-glucosamine. UTP + N-Acetyl-alpha-D-glucosamine 1-phosphate <=> Diphosphate + UDP-N-acetyl-alpha-D-glucosamine (R00416, EC 2.7.7.23). Catalysed by bifunctional UDP-N-acetylglucosamine pyrophosphorylase / glucosamine-1-phosphate N-acetyltransferase: glmU (LCK_01351).

Modules complete in this genome
* dTDP-L-Rha biosynthesis, Glc-1P => dTDP-L-Rha (M00793)
